MapMan bin: RNA biosynthesis > RNA polymerase II-dependent transcription > transcription co-activation > MEDIATOR complex > tail module
Species: Durio zibethinus
Database: MapMan bin assignment (PLAZA 5.0)
Identifier: 15.3.4.4.3
Parent bin: RNA biosynthesis > RNA polymerase II-dependent transcription > transcription co-activation > MEDIATOR complex
Child terms with annotated genes: RNA biosynthesis > RNA polymerase II-dependent transcription > transcription co-activation > MEDIATOR complex > tail module > component MED2/MED29/MED32 (1); RNA biosynthesis > RNA polymerase II-dependent transcription > transcription co-activation > MEDIATOR complex > tail module > component MED3/MED27 (1); RNA biosynthesis > RNA polymerase II-dependent transcription > transcription co-activation > MEDIATOR complex > tail module > component MED5/MED24/MED33 (4); RNA biosynthesis > RNA polymerase II-dependent transcription > transcription co-activation > MEDIATOR complex > tail module > component MED14 (2); RNA biosynthesis > RNA polymerase II-dependent transcription > transcription co-activation > MEDIATOR complex > tail module > component MED15 (2); RNA biosynthesis > RNA polymerase II-dependent transcription > transcription co-activation > MEDIATOR complex > tail module > component MED16 (1); RNA biosynthesis > RNA polymerase II-dependent transcription > transcription co-activation > MEDIATOR complex > tail module > component MED23 (1)

RNA biosynthesis > RNA polymerase II-dependent transcription > transcription co-activation > MEDIATOR complex > tail module > component MED2/MED29/MED32 (1):
Duzib132G0024

RNA biosynthesis > RNA polymerase II-dependent transcription > transcription co-activation > MEDIATOR complex > tail module > component MED3/MED27 (1):
Duzib093G2092

RNA biosynthesis > RNA polymerase II-dependent transcription > transcription co-activation > MEDIATOR complex > tail module > component MED5/MED24/MED33 (4):
- Duzib212G0930
- Duzib211G0420
- Duzib133G0974
- Duzib138G1867

RNA biosynthesis > RNA polymerase II-dependent transcription > transcription co-activation > MEDIATOR complex > tail module > component MED14 (2):
Duzib128G1785, Duzib177G1152

RNA biosynthesis > RNA polymerase II-dependent transcription > transcription co-activation > MEDIATOR complex > tail module > component MED15 (2):
Duzib235G0104 Duzib160G0548

RNA biosynthesis > RNA polymerase II-dependent transcription > transcription co-activation > MEDIATOR complex > tail module > component MED16 (1):
Duzib192G0623

RNA biosynthesis > RNA polymerase II-dependent transcription > transcription co-activation > MEDIATOR complex > tail module > component MED23 (1):
Duzib251G0182
